Peptidoglycan biosynthesis in Cereibacter ovatus

Class: Cell wall biogenesis. Proteins placed by automatic annotation (unreviewed entries).

Member: D-alanine--D-alanine ligase (EC 6.3.2.4). Genes: ddl (SAMN05878503_103348, A0A285CQL4)
  2 D-alanine + ATP = D-alanyl-D-alanine + ADP + phosphate + H(+) [RHEA:11224]
Member: UDP-N-acetylmuramate dehydrogenase (EC 1.3.1.98). Genes: murB (SAMN05878503_103349, A0A285CP72)
  UDP-N-acetyl-alpha-D-muramate + NADP(+) = UDP-N-acetyl-3-O-(1-carboxyvinyl)-alpha-D-glucosamine + NADPH + H(+) [RHEA:12248]
Member: glutamate racemase (EC 5.1.1.3). Genes: murI (SAMN05878503_10653, A0A285CSH5)
  L-glutamate = D-glutamate [RHEA:12813]
Member: UDP-N-acetylmuramoyl-L-alanine--D-glutamate ligase (EC 6.3.2.9). Genes: murD (SAMN05878503_102455, A0A285CN83)
  UDP-N-acetyl-alpha-D-muramoyl-L-alanine + D-glutamate + ATP = UDP-N-acetyl-alpha-D-muramoyl-L-alanyl-D-glutamate + ADP + phosphate + H(+) [RHEA:16429]
Member: UDP-N-acetylglucosamine 1-carboxyvinyltransferase (EC 2.5.1.7). Genes: murA (SAMN05878503_105186, A0A285CRU1)
  phosphoenolpyruvate + UDP-N-acetyl-alpha-D-glucosamine = UDP-N-acetyl-3-O-(1-carboxyvinyl)-alpha-D-glucosamine + phosphate [RHEA:18681]
Member: UDP-N-acetylmuramate--L-alanine ligase (EC 6.3.2.8). Genes: murC (SAMN05878503_103352, A0A285CP85)
  UDP-N-acetyl-alpha-D-muramate + L-alanine + ATP = UDP-N-acetyl-alpha-D-muramoyl-L-alanine + ADP + phosphate + H(+) [RHEA:23372]
Member: UDP-N-acetylmuramoyl-L-alanyl-D-glutamate--2,6-diaminopimelate ligase (EC 6.3.2.13). Genes: murE (SAMN05878503_102452, A0A285CNB6)
  UDP-N-acetyl-alpha-D-muramoyl-L-alanyl-D-glutamate + meso-2,6-diaminopimelate + ATP = UDP-N-acetyl-alpha-D-muramoyl-L-alanyl-gamma-D-glutamyl-meso-2,6-diaminopimelate + ADP + phosphate + H(+) [RHEA:23676]
Member: peptidoglycan glycosyltransferase (EC 2.4.99.28). Genes: SAMN05878503_102387 (A0A285CN37), SAMN05878503_104158 (A0A285CQ81), SAMN05878503_10623 (A0A285CSB9), mrdB (SAMN05878503_10964, A0A285CUL2), mtgA (SAMN05878503_11246, A0A285CXT2)
  [GlcNAc-(1->4)-Mur2Ac(oyl-L-Ala-gamma-D-Glu-L-Lys-D-Ala-D-Ala)](n)-di-trans,octa-cis-undecaprenyl diphosphate + beta-D-GlcNAc-(1->4)-Mur2Ac(oyl-L-Ala-gamma-D-Glu-L-Lys-D-Ala-D-Ala)-di-trans,octa-cis-undecaprenyl diphosphate = [GlcNAc-(1->4)-Mur2Ac(oyl-L-Ala-gamma-D-Glu-L-Lys-D-Ala-D-Ala)](n+1)-di-trans,octa-cis-undecaprenyl diphosphate + di-trans,octa-cis-undecaprenyl diphosphate + H(+) [RHEA:23708]
Member: UDP-N-acetylmuramoyl-tripeptide--D-alanyl-D-alanine ligase (EC 6.3.2.10). Genes: murF (SAMN05878503_102453, A0A285CN94)
  D-alanyl-D-alanine + UDP-N-acetyl-alpha-D-muramoyl-L-alanyl-gamma-D-glutamyl-meso-2,6-diaminopimelate + ATP = UDP-N-acetyl-alpha-D-muramoyl-L-alanyl-gamma-D-glutamyl-meso-2,6-diaminopimeloyl-D-alanyl-D-alanine + ADP + phosphate + H(+) [RHEA:28374]
Member: phospho-N-acetylmuramoyl-pentapeptide-transferase (EC 2.7.8.13). Genes: mraY (SAMN05878503_102454, A0A285CPW3)
  UDP-N-acetyl-alpha-D-muramoyl-L-alanyl-gamma-D-glutamyl-meso-2,6-diaminopimeloyl-D-alanyl-D-alanine + di-trans,octa-cis-undecaprenyl phosphate = di-trans,octa-cis-undecaprenyl diphospho-N-acetyl-alpha-D-muramoyl-L-alanyl-D-glutamyl-meso-2,6-diaminopimeloyl-D-alanyl-D-alanine + UMP [RHEA:28386]
Member: undecaprenyldiphospho-muramoylpentapeptide beta-N-acetylglucosaminyltransferase (EC 2.4.1.227). Genes: murG (SAMN05878503_103353, A0A285CQU6)
  di-trans,octa-cis-undecaprenyl diphospho-N-acetyl-alpha-D-muramoyl-L-alanyl-D-glutamyl-meso-2,6-diaminopimeloyl-D-alanyl-D-alanine + UDP-N-acetyl-alpha-D-glucosamine = di-trans,octa-cis-undecaprenyl diphospho-[N-acetyl-alpha-D-glucosaminyl-(1->4)]-N-acetyl-alpha-D-muramoyl-L-alanyl-D-glutamyl-meso-2,6-diaminopimeloyl-D-alanyl-D-alanine + UDP + H(+) [RHEA:31227]
Other members. Genes: SAMN05878503_10177 (A0A285CK86), SAMN05878503_10271 (A0A285CLQ2), SAMN05878503_102168 (A0A285CN91), SAMN05878503_103200 (A0A285CQF3), SAMN05878503_104228 (A0A285CQF7), SAMN05878503_104226 (A0A285CRY0), SAMN05878503_10970 (A0A285CUP6), murJ (SAMN05878503_11718, A0A285D226), SAMN05878503_11645 (A0A285D356)
